# Tryptophan metabolism - Serratia sarumanii
KEGG pathway ssar00380
Organism: Serratia sarumanii (Prokaryotes > Bacteria > Enterobacteria > Serratia)
The steps and any description are KEGG's general ones. This genome's genes are matched to them by orthology.
Only part of this genome's gene assignments is listed here.
Class: Metabolism > Amino acid metabolism

Reactions
* L-Tryptophan => L-Formylkynurenine. L-Tryptophan + Oxygen <=> L-Formylkynurenine (R00678, EC 1.13.11.11). Catalysed by tryptophan 2,3-dioxygenase: SSARUM_001050, kynA (SSARUM_002932).
* 3-Hydroxyanthranilate => Cinnavalininate. 2 3-Hydroxyanthranilate + 4 Oxygen <=> Cinnavalininate + 2 Superoxide + 2 Hydrogen peroxide + 2 H+ (R02670, EC 1.11.1.21, 1.11.1.6). Catalysed by catalase: katA (SSARUM_003257); catalase-peroxidase: katG (SSARUM_003112).
* Indolepyruvate => Indole-3-acetaldehyde. Indolepyruvate <=> Indole-3-acetaldehyde + CO2 (R01974, EC 4.1.1.74). Catalysed by indolepyruvate decarboxylase: SSARUM_003400.
* (Indol-3-yl)acetamide => Indole-3-acetate. (Indol-3-yl)acetamide + H2O <=> Indole-3-acetate + Ammonia (R03096, EC 3.5.1.4). Catalysed by amidase: SSARUM_004582.
* 2-Oxoadipate => Glutaryl-CoA. 2-Oxoadipate + CoA + NAD+ <=> Glutaryl-CoA + CO2 + NADH + H+ (R01933, EC 1.2.1.-). Catalysed by dihydrolipoyl dehydrogenase: lpdA (SSARUM_004006), SSARUM_004636; 2-oxoglutarate dehydrogenase E2 component (dihydrolipoamide succinyltransferase): odhB (SSARUM_001175).
* Crotonoyl-CoA => (S)-3-Hydroxybutanoyl-CoA. (S)-3-Hydroxybutanoyl-CoA <=> Crotonoyl-CoA + H2O (R03026, EC 4.2.1.17). Catalysed by enoyl-CoA hydratase: SSARUM_002992; 3-hydroxyacyl-CoA dehydrogenase / enoyl-CoA hydratase / 3-hydroxybutyryl-CoA epimerase: fadJ (SSARUM_003352); 3-hydroxyacyl-CoA dehydrogenase / enoyl-CoA hydratase / 3-hydroxybutyryl-CoA epimerase / enoyl-CoA isomerase: fadB (SSARUM_000218).
* (S)-3-Hydroxybutanoyl-CoA => Acetoacetyl-CoA. (S)-3-Hydroxybutanoyl-CoA + NAD+ <=> Acetoacetyl-CoA + NADH + H+ (R01975, EC 1.1.1.35). Catalysed by 3-hydroxyacyl-CoA dehydrogenase / enoyl-CoA hydratase / 3-hydroxybutyryl-CoA epimerase: fadJ; 3-hydroxyacyl-CoA dehydrogenase / enoyl-CoA hydratase / 3-hydroxybutyryl-CoA epimerase / enoyl-CoA isomerase: fadB.
* Acetoacetyl-CoA => Acetyl-CoA. 2 Acetyl-CoA <=> CoA + Acetoacetyl-CoA (R00238, EC 2.3.1.9). Catalysed by acetyl-CoA C-acetyltransferase: SSARUM_000510.
